Histidine metabolism - Propioniciclava soli
KEGG pathway psoi00340
Organism: Propioniciclava soli (Prokaryotes > Bacteria > Actinomycetota > Propioniciclava)
The steps and any description are KEGG's general ones. This genome's genes are matched to them by orthology.
Only part of this genome's gene assignments is listed here.
Class: Metabolism > Amino acid metabolism

Histidine biosynthesis, PRPP => histidine (module M00026, complete in this genome):
(1) 5-Phospho-alpha-D-ribose 1-diphosphate <=> 1-(5-Phospho-D-ribosyl)-ATP. 1-(5-Phospho-D-ribosyl)-ATP + Diphosphate <=> ATP + 5-Phospho-alpha-D-ribose 1-diphosphate (R01071, EC 2.4.2.17). Catalysed by ATP phosphoribosyltransferase: hisG (PCC79_06135).
(2) 1-(5-Phospho-D-ribosyl)-ATP => Phosphoribosyl-AMP. 1-(5-Phospho-D-ribosyl)-ATP + H2O <=> Phosphoribosyl-AMP + Diphosphate (R04035, EC 3.6.1.31). Catalysed by phosphoribosyl-ATP pyrophosphohydrolase: PCC79_06130.
(3) Phosphoribosyl-AMP => 5-(5-Phospho-D-ribosylaminoformimino)-1-(5-phosphoribosyl)-imidazole-4-carboxamide. Phosphoribosyl-AMP + H2O <=> 5-(5-Phospho-D-ribosylaminoformimino)-1-(5-phosphoribosyl)-imidazole-4-carboxamide (R04037, EC 3.5.4.19). Catalysed by phosphoribosyl-AMP cyclohydrolase: hisI (PCC79_09240).
(4) 5-(5-Phospho-D-ribosylaminoformimino)-1-(5-phosphoribosyl)-imidazole-4-carboxamide <=> N-(5'-Phospho-D-1'-ribulosylformimino)-5-amino-1-(5''-phospho-D-ribosyl)-4-imidazolecarboxamide (R04640, EC 5.3.1.16). Catalysed by phosphoribosyl isomerase A: priA (PCC79_09095).
(5) N-(5'-Phospho-D-1'-ribulosylformimino)-5-amino-1-(5''-phospho-D-ribosyl)-4-imidazolecarboxamide => D-erythro-1-(Imidazol-4-yl)glycerol 3-phosphate. N-(5'-Phospho-D-1'-ribulosylformimino)-5-amino-1-(5''-phospho-D-ribosyl)-4-imidazolecarboxamide + L-Glutamine <=> D-erythro-1-(Imidazol-4-yl)glycerol 3-phosphate + 1-(5'-Phosphoribosyl)-5-amino-4-imidazolecarboxamide + L-Glutamate (R04558, EC 4.3.2.10). Catalysed by imidazole glycerol-phosphate synthase subunit HisF: hisF (PCC79_07155); imidazole glycerol-phosphate synthase subunit HisH: hisH (PCC79_09115).
(6) D-erythro-1-(Imidazol-4-yl)glycerol 3-phosphate => 3-(Imidazol-4-yl)-2-oxopropyl phosphate. D-erythro-1-(Imidazol-4-yl)glycerol 3-phosphate <=> 3-(Imidazol-4-yl)-2-oxopropyl phosphate + H2O (R03457, EC 4.2.1.19). Catalysed by imidazoleglycerol-phosphate dehydratase: hisB (PCC79_09120).
(7) 3-(Imidazol-4-yl)-2-oxopropyl phosphate <=> L-Histidinol phosphate. Reaction R03243.
(8) L-Histidinol phosphate => L-Histidinol. Reaction R03013.
(9) L-Histidinol => L-Histidinal. L-Histidinol + NAD+ <=> L-Histidinal + NADH + H+ (R03012, EC 1.1.1.23). Catalysed by histidinol dehydrogenase: hisD (PCC79_09130).
(10) L-Histidinal => L-Histidine. L-Histidinal + H2O + NAD+ <=> L-Histidine + NADH + H+ (R01163, EC 1.1.1.23). Catalysed by histidinol dehydrogenase: hisD.

Modules complete in this genome:
- Histidine biosynthesis, PRPP => histidine (M00026)
